EMBL GEMs Arcobacter skirrowii L403: Murein Recycling
Organism: Arcobacter skirrowii L403
7 reactions and 4 genes.
The model file names no subsystems; reactions are grouped by the subsystem or pathway that their identifiers have in BiGG, VMH, KEGG or MetaCyc, so a group may be only a fragment of its pathway.

1. Murein lytic transglycosylase (murein4p3p) (periplasm)
   Two linked disacharide tetrapeptide and tripeptide murein units (uncrosslinked, middle of chain) => N-Acetyl-D-glucosamine(anhydrous)N-Acetylmuramyl-tripeptide + N-Acetyl-D-glucosamine(anhydrous)N-Acetylmuramyl-tetrapeptide  (periplasm)
   Genes: WP_066408536.1 or WP_066409047.1 or WP_066409141.1

2. N-Acetyl-D-glucosamine(anhydrous)N-Acetylmuramyl-tripeptide amidase (periplasm)
   N-Acetyl-D-glucosamine(anhydrous)N-Acetylmuramyl-tripeptide + H2O => L-alanine-D-glutamate-meso-2,6-diaminoheptanedioate + N-Acetyl-D-glucosamine(anhydrous)N-Acetylmuramic acid  (periplasm)

3. Tripeptide (LalaDgluMdap) transport via ABC system (periplasm)
   ATP [cytosol] + H2O [cytosol] + L-alanine-D-glutamate-meso-2,6-diaminoheptanedioate [periplasm] => L-alanine-D-glutamate-meso-2,6-diaminoheptanedioate [cytosol] + ADP [cytosol] + H+ [cytosol] + Phosphate [cytosol]

4. L-alanyl-gamma-D-glutamyl-meso-diaminopimelate hydrolase
   L-alanine-D-glutamate-meso-2,6-diaminoheptanedioate + H2O => Meso-2,6-Diaminoheptanedioate + L-alanine-D-glutamate  (cytosol)

5. L-alanyl-gamma-glutamate epimerase, EC 5.1.1.20
   L-alanine-D-glutamate <=> L-alanine-L-glutamate  (cytosol)

6. L-alanyl-gamma-L-glutamate peptidase, EC 3.4.13.18
   L-alanine-L-glutamate + H2O => L-Alanine + L-Glutamate  (cytosol)
   Genes: WP_066407992.1

7. N-Acetyl-D-glucosamine(anhydrous)N-Acetylmuramyl-tetrapeptide L,D-carboxypeptidase (periplasmic)
   N-Acetyl-D-glucosamine(anhydrous)N-Acetylmuramyl-tetrapeptide + H2O => D-Alanine + N-Acetyl-D-glucosamine(anhydrous)N-Acetylmuramyl-tripeptide  (periplasm)

Genes: WP_066407992.1, WP_066408536.1, WP_066409047.1, WP_066409141.1